Pathway: Carbapenem biosynthesis - Neisseria gonorrhoeae NCCP11945
KEGG pathway ngk00332
Organism: Neisseria gonorrhoeae NCCP11945 (Prokaryotes > Bacteria > Betaproteobacteria > Neisseria)
The steps and any description are KEGG's general ones. This genome's genes are matched to them by orthology.
Class: Metabolism > Biosynthesis of other secondary metabolites

[Reactions]
- L-Glutamate => L-Glutamyl 5-phosphate. ATP + L-Glutamate <=> ADP + L-Glutamyl 5-phosphate (R00239, EC 2.7.2.11). Catalysed by glutamate 5-kinase: NGK_0958, NGK_0957.
- L-Glutamyl 5-phosphate => L-Glutamate 5-semialdehyde. L-Glutamate 5-semialdehyde + Orthophosphate + NADP+ <=> L-Glutamyl 5-phosphate + NADPH + H+ (R03313, EC 1.2.1.41). Catalysed by glutamate-5-semialdehyde dehydrogenase: NGK_0956.
